Ectodermal Dysplasia-Skin Fragility Syndrome
Mus musculus, Rat Genome Database disease ontology annotations

Identifier: DOID:9006397
Synonyms: EDSFS; EPIDERMOLYSIS BULLOSA SIMPLEX DUE TO PLAKOPHILIN DEFICIENCY; McGrath syndrome; PKP1-RELATED CONDITION
Parent terms: is a ectodermal dysplasia; is a syndrome; is a skin disease
Evidence codes: ISO sequence orthology

Genes annotated directly (1):
- Pkp1 (plakophilin 1): ISO from CTD; ISO from OMIM; ISO from ClinVar PMID:25741868
